Pathway: Alcoholism - Rhinopithecus roxellana (golden snub-nosed monkey)
KEGG pathway rro05034
Organism: Rhinopithecus roxellana (golden snub-nosed monkey) (Eukaryotes > Animals > Mammals > Primates)
Derived from the reference map by orthology, which does not show that the pathway is active here.
Class: Human Diseases > Substance dependence

[Interactions and regulation (reference wiring, genes placed by orthology)]
Ethanol inhibits GRIN1 group (GRIN1, GRIN2A, GRIN2B, GRIN2C, GRIN2D, GRIN3A, GRIN3B).
HDAC1 group (HDAC1, HDAC2, HDAC3, HDAC5, HDAC4, HDAC6, HDAC7, HDAC8, HDAC9, HDAC10, HDAC11, 104677352 [HDAC1_2]) binds the complex of 104653730 [H2A] group (104653730 [H2A], 104655506 [H2A], 104657206 [H2A], 104659792 [H2A], 104661975 [H2A], 104663414 [H2A], 104663468 [H2A], 104663541 [H2A], 104663585 [H2A], 104663752 [H2A], 104666384 [H2A], 104666489 [H2A], 104666730 [H2A], 104668840 [H2A], 104668848 [H2A], 104670860 [H2A], 104670883 [H2A], 104670900 [H2A], 104670912 [H2A], 104670922 [H2A], 104671023 [H2A], 104671059 [H2A], 104671155 [H2A], 104681097 [H2A], 104681098 [H2A], 115898653 [H2A], 115899060 [H2A]) + 104659463 [H2B] group (104659463 [H2B], 104659773 [H2B], 104659774 [H2B], 104659775 [H2B], 104663440 [H2B], 104663458 [H2B], 104663499 [H2B], 104663505 [H2B], 104663512 [H2B], 104663518 [H2B], 104663549 [H2B], 104663594 [H2B], 104666728 [H2B], 104666729 [H2B], 104670099 [H2B], 104670855 [H2B], 104670892 [H2B], 104670908 [H2B], 104670933 [H2B], 104671029 [H2B], 104675411 [H2B], 104681099 [H2B], 115891967 [H2B], 115895877 [H2B], 115898589 [H2B], 115898590 [H2B], 115898591 [H2B], 115898599 [H2B], 115898692 [H2B], 115898732 [H2B], 115899114 [H2B]).
HAT1 binds the complex of 104655509 [H4] group (104655509 [H4], 104663570 [H4], 104663636 [H4], 104666383 [H4], 104671053 [H4], 115896855 [H4], 115896857 [H4], 115896899 [H4]) + H3-4 group (H3-4, 104654619 [H3], 104655950 [H3], 104656657 [H3], 104657922 [H3], 104658131 [H3], 104659675 [H3], 104660430 [H3], 104661665 [H3], 104663425 [H3], 104663490 [H3], 104663575 [H3], 104663991 [H3], 104664670 [H3], 104665849 [H3], 104667440 [H3], 104670102 [H3], 104670865 [H3], 104671261 [H3], 104674022 [H3], 104676331 [H3], 104676512 [H3], 104677083 [H3], 104678627 [H3], 104680575 [H3], 104680836 [H3], 104681297 [H3], 104681721 [H3], 115892277 [H3], 115895159 [H3], 115896898 [H3], 115896960 [H3], 115899102 [H3]).
Dopamine activates DRD2 and DRD1.
DRD2 activates GNAI3 group (GNAI3, GNAI2, GNAI1, GNAO1, GNB1, GNB2, GNB3, GNB4, GNB5, GNG2, GNG3, GNG4, GNG5, GNG7, GNG8, GNG10, GNG11, GNG12, GNG13, GNGT1, GNGT2, 115898383 [GNG3], 104660849 [GNG5], 115900349 [GNG5]).
GNAI3 group activates ADCY5.
ADCY5 activates 3',5'-Cyclic AMP.
3',5'-Cyclic AMP activates PRKACG/PRKACB/104661051 [PKA].
PRKACG/PRKACB/104661051 [PKA] activates CREB1 group (CREB1, ATF2, ATF4, CREB3L2, CREB3L4, CREB3L3, CREB3L1, CREB3, CREB5, ATF6B) by phosphorylation.
CREB1 group induces expression of CRH, NPY and BDNF.
BDNF activates NTRK2.
DRD1 activates GNAS/104663799 [GNAS].
GNAS/104663799 [GNAS] activates ADCY5.
Ethanol inhibits SLC29A2/SLC29A1/SLC29A3.
Adenosine activates ADORA2A/ADORA2B.
ADORA2A/ADORA2B activates GNAS/104663799 [GNAS].
SOS1/SOS2 activates HRAS/KRAS/NRAS.
HRAS/KRAS/NRAS activates ARAF/BRAF/RAF1.
ARAF/BRAF/RAF1 activates MAP2K1 by phosphorylation.
MAP2K1 activates MAPK1/MAPK3 by phosphorylation.
MAPK1/MAPK3 indirectly induces expression of PDYN.
CALML6 group (CALML6, CALML4, CALM2, CALML5, CALML3, CALM1, CALM3, 104656871 [CALM], 104662055 [CALM], 104674211 [CALM], 104680741 [CALM]) activates CAMKK1/CAMKK2 and HRAS/KRAS/NRAS.
MAPK1/MAPK3 indirectly activates CREB1 group.
CREB1 group induces expression of FOSB.
CAMKK1/CAMKK2 activates CAMK4.
CAMK4 activates CREB1 group by phosphorylation.
PKIA inhibits PRKACG/PRKACB/104661051 [PKA].
PRKACG/PRKACB/104661051 [PKA] activates PPP1R1B and GRIN1 group by phosphorylation.
PPP1R1B inhibits PPP1CA/PPP1CB/PPP1CC.
PPP1CA/PPP1CB/PPP1CC inhibits GRIN1 group by dephosphorylation.

[Genes]
MAOA (104653770): amine oxidase [flavin-containing] A isoform X1 [K00274; EC 1.4.3.4]
MAOB (104653771): amine oxidase [flavin-containing] B [K00274; EC 1.4.3.4]
TH (104677105): tyrosine 3-monooxygenase isoform X1 [K00501; EC 1.14.16.2]
CAMKK1 (104677228): LOW QUALITY PROTEIN: calcium/calmodulin-dependent protein kinase kinase 1 [K00908; EC 2.7.11.17]
DDC (104657651): aromatic-L-amino-acid decarboxylase isoform X1 [K01593; EC 4.1.1.28, 4.1.1.105]
CALML6 (104653554): calmodulin-like protein 6 isoform X2 [K02183]
104656871: calmodulin-like [K02183]
104662055: calmodulin [K02183]
CALML4 (104662590): LOW QUALITY PROTEIN: calmodulin-like protein 4 [K02183]
CALM2 (104663170): calmodulin-2 [K02183]
CALML5 (104664834): calmodulin-like protein 5 [K02183]
CALML3 (104664835): calmodulin-like protein 3 [K02183]
CALM1 (104670544): calmodulin-1 [K02183]
CALM3 (104673406): calmodulin-3 [K02183]
104674211: calmodulin-alpha-like [K02183]
104680741: calmodulin-alpha-like [K02183]
HRAS (104654600): GTPase HRas isoform X1 [K02833]
SOS1 (104663024): son of sevenless homolog 1 isoform X1 [K03099]
SOS2 (104682751): son of sevenless homolog 2 isoform X1 [K03099]
DRD1 (104681930): D(1A) dopamine receptor [K04144]
DRD2 (104677371): D(2) dopamine receptor isoform X1 [K04145]
ADORA2A (104672500): adenosine receptor A2a [K04266]
ADORA2B (104681441): adenosine receptor A2b [K04267]
104661051: LOW QUALITY PROTEIN: cAMP-dependent protein kinase catalytic subunit alpha [K04345; EC 2.7.11.11]
PRKACG (104662061): cAMP-dependent protein kinase catalytic subunit gamma isoform X1 [K04345; EC 2.7.11.11]
PRKACB (104677489): cAMP-dependent protein kinase catalytic subunit beta isoform X1 [K04345; EC 2.7.11.11]
GNG12 (104657305): guanine nucleotide-binding protein G(I)/G(S)/G(O) subunit gamma-12 [K04347]
BDNF (104671126): brain-derived neurotrophic factor isoform X1 [K04355]
NTRK2 (104673903): BDNF/NT-3 growth factors receptor isoform X1 [K04360; EC 2.7.10.1]
GRB2 (104681311): growth factor receptor-bound protein 2 [K04364]
BRAF (104659700): serine/threonine-protein kinase B-raf isoform X2 [K04365; EC 2.7.11.1]
RAF1 (104673299): RAF proto-oncogene serine/threonine-protein kinase isoform X2 [K04366; EC 2.7.11.1]
MAP2K1 (104662575): dual specificity mitogen-activated protein kinase kinase 1 [K04368; EC 2.7.12.2]
MAPK1 (104676897): mitogen-activated protein kinase 1 [K04371; EC 2.7.11.24]
MAPK3 (104681150): LOW QUALITY PROTEIN: mitogen-activated protein kinase 3 [K04371; EC 2.7.11.24]
ATF4 (104682563): cyclic AMP-dependent transcription factor ATF-4 [K04374]
ATF2 (104672399): cyclic AMP-dependent transcription factor ATF-2 isoform X1 [K04450]
GNAO1 (104664017): guanine nucleotide-binding protein G(o) subunit alpha isoform X1 [K04534]
GNB1 (104653553): guanine nucleotide-binding protein G(I)/G(S)/G(T) subunit beta-1 [K04536]
GNB2 (104673624): guanine nucleotide-binding protein G(I)/G(S)/G(T) subunit beta-2 [K04537]
GNB4 (104670580): guanine nucleotide-binding protein subunit beta-4 [K04538]
GNB5 (104660908): guanine nucleotide-binding protein subunit beta-5 [K04539]
GNG3 (104679339): guanine nucleotide-binding protein G(I)/G(S)/G(O) subunit gamma-3 [K04540]
115898383: guanine nucleotide-binding protein G(I)/G(S)/G(O) subunit gamma-3 [K04540]
GNG4 (104679173): guanine nucleotide-binding protein G(I)/G(S)/G(O) subunit gamma-4 [K04541]
104660849: guanine nucleotide-binding protein G(I)/G(S)/G(O) subunit gamma-5 [K04542]
GNG5 (104677497): guanine nucleotide-binding protein G(I)/G(S)/G(O) subunit gamma-5 [K04542]
115900349: guanine nucleotide-binding protein G(I)/G(S)/G(O) subunit gamma-5 [K04542]
GNG7 (104671381): guanine nucleotide-binding protein G(I)/G(S)/G(O) subunit gamma-7 [K04543]
GNG8 (115892187): guanine nucleotide-binding protein G(I)/G(S)/G(O) subunit gamma-8 isoform X1 [K04544]
GNG10 (104660869): guanine nucleotide-binding protein G(I)/G(S)/G(O) subunit gamma-10 [K04545]
GNG11 (104682787): guanine nucleotide-binding protein G(I)/G(S)/G(O) subunit gamma-11 [K04546]
GNG13 (115895307): guanine nucleotide-binding protein G(I)/G(S)/G(O) subunit gamma-13 [K04547]
GNGT1 (104682791): guanine nucleotide-binding protein G(T) subunit gamma-T1 [K04548]
GNGT2 (104659743): guanine nucleotide-binding protein G(I)/G(S)/G(O) subunit gamma-T2 [K04549]
GNAI3 (104655987): guanine nucleotide-binding protein G(i) subunit alpha [K04630]
GNAI2 (104667102): guanine nucleotide-binding protein G(i) subunit alpha-2 isoform X1 [K04630]
GNAI1 (104673307): guanine nucleotide-binding protein G(i) subunit alpha-1 [K04630]
GNAS (104663797): guanine nucleotide-binding protein G(s) subunit alpha isoforms XLas isoform X1 [K04632]
104663799: neuroendocrine secretory protein 55 [K04632]
SLC6A3 (104668699): sodium-dependent dopamine transporter [K05036]
GRIN1 (104669771): glutamate receptor ionotropic, NMDA 1 isoform X1 [K05208]
GRIN2A (104667722): glutamate receptor ionotropic, NMDA 2A isoform X1 [K05209]
GRIN2B (104679865): glutamate receptor ionotropic, NMDA 2B [K05210]
GRIN2C (104681333): LOW QUALITY PROTEIN: glutamate receptor ionotropic, NMDA 2C [K05211]
GRIN2D (104666582): glutamate receptor ionotropic, NMDA 2D [K05212]
GRIN3A (104670807): glutamate receptor ionotropic, NMDA 3A isoform X1 [K05213]
GRIN3B (104671458): glutamate receptor ionotropic, NMDA 3B [K05214]
NPY (104666484): pro-neuropeptide Y [K05232]
CRH (104668794): corticoliberin [K05256]
CAMK4 (104677657): calcium/calmodulin-dependent protein kinase type IV [K05869; EC 2.7.11.17]
CREB1 (104680220): cyclic AMP-responsive element-binding protein 1 isoform X1 [K05870]
HDAC1 (104654770): histone deacetylase 1 [K06067; EC 3.5.1.98]
HDAC2 (104657112): histone deacetylase 2 isoform X1 [K06067; EC 3.5.1.98]
104677352: histone deacetylase 1-like [K06067; EC 3.5.1.98]
PPP1CA (104664823): serine/threonine-protein phosphatase PP1-alpha catalytic subunit [K06269; EC 3.1.3.16]
PPP1CB (104668466): serine/threonine-protein phosphatase PP1-beta catalytic subunit [K06269; EC 3.1.3.16]
PPP1CC (104675136): serine/threonine-protein phosphatase PP1-gamma catalytic subunit [K06269; EC 3.1.3.16]
SHC1 (104663483): SHC-transforming protein 1 isoform X1 [K06279]
CAMKK2 (104666273): calcium/calmodulin-dependent protein kinase kinase 2 isoform X1 [K07359; EC 2.7.11.17]
GNB3 (104680094): guanine nucleotide-binding protein G(I)/G(S)/G(T) subunit beta-3 [K07825]
GNG2 (104672906): guanine nucleotide-binding protein G(I)/G(S)/G(O) subunit gamma-2 isoform X1 [K07826]
KRAS (104670041): GTPase KRas isoform X1 [K07827]
NRAS (104669078): GTPase NRas [K07828]
ADCY5 (104668142): adenylate cyclase type 5 [K08045; EC 4.6.1.1]
SLC18A1 (104672557): chromaffin granule amine transporter isoform X1 [K08155]
SLC18A2 (104682306): synaptic vesicular amine transporter [K08155]
ARAF (104664593): serine/threonine-protein kinase A-Raf [K08845; EC 2.7.11.1]
FOSB (104673442): protein fosB isoform X1 [K09029]
CREB5 (104681895): cyclic AMP-responsive element-binding protein 5 isoform X1 [K09047]
CREB3L2 (104656623): cyclic AMP-responsive element-binding protein 3-like protein 2 [K09048]
CREB3L4 (104663511): cyclic AMP-responsive element-binding protein 3-like protein 4 [K09048]
CREB3L3 (104665486): cyclic AMP-responsive element-binding protein 3-like protein 3 isoform X1 [K09048]
CREB3L1 (104668385): cyclic AMP-responsive element-binding protein 3-like protein 1 [K09048]
CREB3 (104672444): cyclic AMP-responsive element-binding protein 3 [K09048]
ATF6B (104674035): cyclic AMP-dependent transcription factor ATF-6 beta isoform X1 [K09049]
104653730: histone H2A-Bbd type 2/3 isoform X1 [K11251]
104655506: histone H2A type 2-A [K11251]
104657206: histone H2AX [K11251]
104659792: core histone macro-H2A.1 isoform X1 [K11251]
104661975: core histone macro-H2A.2 [K11251]
104663414: histone H2A type 1-D [K11251]
104663468: histone H2A type 1-B/E [K11251]
104663541: histone H2A type 1-C [K11251]
104663585: histone H2A type 1-B/E [K11251]
104663752: histone H2A type 1-A [K11251]
104666384: histone H2A.J [K11251]
104666489: histone H2A.Z [K11251]
104666730: histone H2A type 3 [K11251]
104668840: histone H2A.Z-like isoform X1 [K11251]
104668848: histone H2A.Z isoform X1 [K11251]
104670860: histone H2A type 1 [K11251]
104670883: histone H2A type 1 [K11251]
104670900: histone H2A type 1 [K11251]
104670912: histone H2A type 1-J [K11251]
104670922: histone H2A type 1 [K11251]
104671023: histone H2A type 1-H-like [K11251]
104671059: histone H2A type 1 [K11251]
104671155: histone H2A.V isoform X1 [K11251]
104681097: histone H2A type 2-B [K11251]
104681098: histone H2A type 2-C [K11251]
115898653: histone H2A-Bbd type 2/3 isoform X1 [K11251]
115899060: histone H2A type 2-A [K11251]
104659463: histone H2B type 1-A [K11252]
104659773: histone H2B type W-T-like [K11252]
104659774: histone H2B type F-M [K11252]
104659775: LOW QUALITY PROTEIN: histone H2B type W-T-like [K11252]
104663440: histone H2B type 1 [K11252]
104663458: histone H2B type 1 [K11252]
104663499: histone H2B type 1-F/J/L-like [K11252]
104663505: histone H2B type 1 [K11252]
104663512: histone H2B type 1 [K11252]
104663518: histone H2B type 1-M-like isoform X2 [K11252]
104663549: histone H2B type 1 [K11252]
104663594: histone H2B type 1-B [K11252]
104666728: histone H2B type 3-A-like [K11252]
104666729: histone H2B type 3-B [K11252]
104670099: histone H2B type 2-F isoform X2 [K11252]
104670855: histone H2B type 1-O [K11252]
104670892: histone H2B type 1-N [K11252]
104670908: histone H2B type 1-M [K11252]
104670933: histone H2B type 1-F/J/L [K11252]
104671029: histone H2B type 1-K [K11252]
104675411: late histone H2B.L4 [K11252]
104681099: histone H2B type 2-E [K11252]
115891967: histone H2B type 1-J [K11252]
115895877: histone H2B type 2-E [K11252]
115898589: histone H2B type W-T-like [K11252]
115898590: histone H2B type W-T-like [K11252]
115898591: histone H2B type W-T-like [K11252]
115898599: histone H2B type W-T-like [K11252]
115898692: histone H2B type F-M [K11252]
115898732: histone H2B type W-T [K11252]
115899114: histone H2B type 2-E [K11252]
104654619: histone H3.3 [K11253]
104655950: histone H3.3-like [K11253]
104656657: histone H3.Y [K11253]
104657922: histone H3.3 [K11253]
104658131: histone H3.3 [K11253]
104659675: histone H3.3-like [K11253]
104660430: histone H3.3-like [K11253]
104661665: histone H3.3 [K11253]
104663425: histone H3.1 [K11253]
104663490: LOW QUALITY PROTEIN: uncharacterized protein LOC104663490 [K11253]
104663575: histone H3.1 [K11253]
104663991: uncharacterized protein LOC104663991 isoform X1 [K11253]
104664670: histone H3.3-like [K11253]
104665849: histone H3.3-like [K11253]
H3-4 (104666732): histone H3.1 [K11253]
104667440: histone H3.3-like [K11253]
104670102: histone H3 [K11253]
104670865: histone H3.1 [K11253]
104671261: histone H3.1t-like [K11253]
104674022: histone H3.3 [K11253]
104676331: histone H3.3 [K11253]
104676512: histone H3.3-like [K11253]
104677083: histone H3.3 [K11253]
104678627: histone H3.3-like [K11253]
104680575: histone H3.3-like [K11253]
104680836: histone H3.3-like [K11253]
104681297: histone H3.3 [K11253]
104681721: histone H3.3-like [K11253]
115892277: LOW QUALITY PROTEIN: histone H3.3-like [K11253]
115895159: histone H3.3-like [K11253]
115896898: histone H3.1 [K11253]
115896960: histone H3.3-like [K11253]
115899102: histone H3.3-like [K11253]
104655509: histone H4 [K11254]
104663570: histone H4 [K11254]
104663636: histone H4 [K11254]
104666383: histone H4 [K11254]
104671053: histone H4 [K11254]
115896855: histone H4 [K11254]
115896857: histone H4 [K11254]
115896899: histone H4 [K11254]
HAT1 (104673520): histone acetyltransferase type B catalytic subunit [K11303; EC 2.3.1.48]
HDAC3 (104681822): histone deacetylase 3 isoform X1 [K11404; EC 3.5.1.98]
HDAC8 (104671474): histone deacetylase 8 isoform X1 [K11405; EC 3.5.1.98]
HDAC5 (104654705): histone deacetylase 5 isoform X3 [K11406; EC 3.5.1.98]
HDAC4 (104660448): histone deacetylase 4 isoform X1 [K11406; EC 3.5.1.98]
HDAC6 (104660656): histone deacetylase 6 isoform X2 [K11407; EC 3.5.1.98]
HDAC7 (104654835): LOW QUALITY PROTEIN: histone deacetylase 7 [K11408; EC 3.5.1.98]
HDAC9 (104658630): histone deacetylase 9 isoform X15 [K11409; EC 3.5.1.98]
HDAC11 (104679017): histone deacetylase 11 isoform X1 [K11418; EC 3.5.1.98]
SLC29A2 (104664779): solute carrier family 29 (equilibrative nucleoside transporter), member 1/2/3 [K15014]
SLC29A1 (104667371): solute carrier family 29 (equilibrative nucleoside transporter), member 1/2/3 [K15014]
SLC29A3 (104669928): solute carrier family 29 (equilibrative nucleoside transporter), member 1/2/3 [K15014]
PPP1R1B (104674855): protein phosphatase 1 regulatory subunit 1B [K15494]
PDYN (104674637): proenkephalin-B [K15840]
PKIA (104665838): cAMP-dependent protein kinase inhibitor alpha [K15985]
SHC3 (104668515): SHC-transforming protein 3 isoform X1 [K17448]
SHC4 (104657941): SHC-transforming protein 4 [K17449]
HDAC10 (104660766): polyamine deacetylase HDAC10 isoform X1 [K18671; EC 3.5.1.98]
